Galactose metabolism - Pteropus alecto (black flying fox)
KEGG pathway pale00052
Organism: Pteropus alecto (black flying fox) (Eukaryotes > Animals > Mammals > Chiroptera)
The steps and any description are KEGG's general ones. This genome's genes are matched to them by orthology.
Class: Metabolism > Carbohydrate metabolism

Galactose degradation, Leloir pathway, galactose => alpha-D-glucose-1P (module M00632, complete in this genome)
(1) D-Galactose <=> alpha-D-Galactose (R10619, EC 5.1.3.3). Catalysed by aldose 1-epimerase: GALM (102884815).
(2) alpha-D-Galactose => alpha-D-Galactose 1-phosphate. ATP + alpha-D-Galactose <=> ADP + alpha-D-Galactose 1-phosphate (R01092, EC 2.7.1.6). Catalysed by galactokinase: GALK1 (102898006).
(3) alpha-D-Galactose 1-phosphate + UDP-glucose <=> UDP-alpha-D-galactose + D-Glucose 1-phosphate. UDP-glucose + alpha-D-Galactose 1-phosphate <=> D-Glucose 1-phosphate + UDP-alpha-D-galactose (R00955, EC 2.7.7.12). Catalysed by UDPglucose--hexose-1-phosphate uridylyltransferase: GALT (102890665).
(4) UDP-alpha-D-galactose <=> UDP-glucose. UDP-glucose <=> UDP-alpha-D-galactose (R00291, EC 5.1.3.2). Catalysed by UDP-glucose 4-epimerase: GALE (102882605).

Further reactions
- D-Galactose <=> Galactitol. D-Galactose + NADH + H+ <=> Galactitol + NAD+ (R01093, EC 1.1.1.21). Catalysed by aldehyde reductase: AKR1B1 (102887071).
- D-Tagatose 6-phosphate <=> D-Tagatose 1,6-bisphosphate. D-Tagatose 6-phosphate + ATP <=> D-Tagatose 1,6-bisphosphate + ADP (R03236, EC 2.7.1.11). Catalysed by 6-phosphofructokinase 1: PFKP (102886089), PFKM (102893676), PFKL (102894946).
- D-Tagatose 6-phosphate <=> D-Tagatose 1,6-bisphosphate. CTP + D-Tagatose 6-phosphate <=> CDP + D-Tagatose 1,6-bisphosphate (R03237, EC 2.7.1.11). Catalysed by 6-phosphofructokinase 1: PFKP, PFKM, PFKL.
- D-Tagatose 6-phosphate <=> D-Tagatose 1,6-bisphosphate. UTP + D-Tagatose 6-phosphate <=> UDP + D-Tagatose 1,6-bisphosphate (R03238, EC 2.7.1.11). Catalysed by 6-phosphofructokinase 1: PFKP, PFKM, PFKL.
- D-Tagatose 6-phosphate <=> D-Tagatose 1,6-bisphosphate. ITP + D-Tagatose 6-phosphate <=> IDP + D-Tagatose 1,6-bisphosphate (R03239, EC 2.7.1.11). Catalysed by 6-phosphofructokinase 1: PFKP, PFKM, PFKL.
- D-Galactose <=> Galactitol. D-Galactose + NADPH + H+ <=> Galactitol + NADP+ (R01095, EC 1.1.1.21). Catalysed by aldehyde reductase: AKR1B1.
- UDP-alpha-D-galactose => Lactose. UDP-alpha-D-galactose + D-Glucose <=> UDP + Lactose (R00503, EC 2.4.1.22). Catalysed by alpha-lactalbumin: LALBA (102892277); beta-1,4-galactosyltransferase 1: B4GALT1 (102878748); beta-1,4-galactosyltransferase 2: B4GALT2 (102884318).
- Lactose => alpha-D-Glucose + D-Galactose. Lactose + H2O <=> alpha-D-Glucose + D-Galactose (R01678, EC 3.2.1.108, 3.2.1.23). Catalysed by lactase-phlorizin hydrolase: LCT (102887366); beta-galactosidase: GLB1 (102891983).
- alpha-D-Glucose <=> alpha-D-Glucose 6-phosphate. ATP + alpha-D-Glucose <=> ADP + alpha-D-Glucose 6-phosphate (R01786, EC 2.7.1.1, 2.7.1.2). Catalysed by hexokinase: HK3 (102878115), HK2 (102892478), HKDC1 (102894665), HK1 (102898766); glucokinase: GCK (102884319).
- alpha-D-Glucose 6-phosphate <=> alpha-D-Glucose. alpha-D-Glucose 6-phosphate + H2O <=> alpha-D-Glucose + Orthophosphate (R01788, EC 3.1.3.9). Catalysed by glucose-6-phosphatase: G6PC3 (102887492), G6PC2 (102896886), G6PC1 (102898137).
- alpha-D-Galactosyl-(1->3)-1D-myo-inositol <=> D-Galactose + myo-Inositol. alpha-D-Galactosyl-(1->3)-1D-myo-inositol + H2O <=> myo-Inositol + D-Galactose (R01194, EC 3.2.1.22). Catalysed by alpha-galactosidase: GLA (102878350).
- Raffinose => Sucrose. Raffinose + H2O <=> D-Galactose + Sucrose (R01103, EC 3.2.1.22). Catalysed by alpha-galactosidase: GLA.
- Sucrose => D-Glucose + D-Fructose. Sucrose + H2O <=> D-Fructose + D-Glucose (R00801, EC 3.2.1.10, 3.2.1.20, 3.2.1.48). Catalysed by sucrase-isomaltase: SI (102885979); maltase-glucoamylase: 102878555, 102897997; lysosomal alpha-glucosidase: GAA (102885829); neutral alpha-glucosidase C: GANC (102887279).
- Melibiose => D-Galactose + D-Glucose. Melibiose + H2O <=> D-Galactose + D-Glucose (R01101, EC 3.2.1.22). Catalysed by alpha-galactosidase: GLA.
- Stachyose => D-Galactose + Raffinose. Stachyose + H2O <=> Raffinose + D-Galactose (R03634, EC 3.2.1.22). Catalysed by alpha-galactosidase: GLA.
- D-Gal alpha 1->6D-Gal alpha 1->6D-Glucose => Melibiose + D-Galactose. D-Gal alpha 1->6D-Gal alpha 1->6D-Glucose + H2O <=> D-Galactose + Melibiose (R05549, EC 3.2.1.22). Catalysed by alpha-galactosidase: GLA.
- D-Glucose 1-phosphate <=> UDP-glucose. UTP + D-Glucose 1-phosphate <=> Diphosphate + UDP-glucose (R00289, EC 2.7.7.9). Catalysed by UTP--glucose-1-phosphate uridylyltransferase: UGP2 (102877886).
- D-Glucose 1-phosphate <=> alpha-D-Glucose 6-phosphate (R00959, EC 5.4.2.2). Catalysed by phosphoglucomutase: PGM1 (102878841); phosphoglucomutase / phosphopentomutase: PGM2 (102896212).
- 3-beta-D-Galactosyl-sn-glycerol <=> Glycerol + D-Galactose. 3-beta-D-Galactosyl-sn-glycerol + H2O <=> D-Galactose + Glycerol (R01104, EC 3.2.1.22). Catalysed by alpha-galactosidase: GLA.
- Epimelibiose <=> D-Mannose + D-Galactose. Epimelibiose + H2O <=> D-Mannose + D-Galactose (R01329, EC 3.2.1.22). Catalysed by alpha-galactosidase: GLA.
- Melibiitol <=> D-Sorbitol + D-Galactose. Melibiitol + H2O <=> D-Sorbitol + D-Galactose (R02926, EC 3.2.1.22). Catalysed by alpha-galactosidase: GLA.

Modules complete in this genome
- Galactose degradation, Leloir pathway, galactose => alpha-D-glucose-1P (M00632)
- UDP-Gal biosynthesis, Gal => UDP-Gal (M00554)
